# Vitamin B6 metabolism - Agrobacterium fabrum
KEGG pathway atu00750
Organism: Agrobacterium fabrum (Prokaryotes > Bacteria > Alphaproteobacteria > Agrobacterium)
Genes are placed on KEGG's reference pathway by orthology. The organism may not use every step.
Class: Metabolism > Metabolism of cofactors and vitamins

Pyridoxal phosphate biosynthesis, erythrose-4P => pyridoxal-P (module M00124, partly present)
(1) D-Erythrose 4-phosphate <=> 4-Phospho-D-erythronate. Reaction R01825. No gene is listed for this step.
(2) 4-Phospho-D-erythronate <=> 2-Oxo-3-hydroxy-4-phosphobutanoate. Reaction R04210. No gene is listed for this step.
(3) 2-Oxo-3-hydroxy-4-phosphobutanoate <=> O-Phospho-4-hydroxy-L-threonine. O-Phospho-4-hydroxy-L-threonine + 2-Oxoglutarate <=> 2-Oxo-3-hydroxy-4-phosphobutanoate + L-Glutamate (R05085, EC 2.6.1.52). Catalysed by phosphoserine aminotransferase: serC (Atu3707).
(4) O-Phospho-4-hydroxy-L-threonine => 2-Amino-3-oxo-4-phosphonooxybutyrate. O-Phospho-4-hydroxy-L-threonine + NAD+ <=> 2-Amino-3-oxo-4-phosphonooxybutyrate + NADH + H+ (R05681, EC 1.1.1.262). Catalysed by 4-hydroxythreonine-4-phosphate dehydrogenase: pdxA (Atu1104).
(5) 2-Amino-3-oxo-4-phosphonooxybutyrate => 3-Amino-2-oxopropyl phosphate. 2-Amino-3-oxo-4-phosphonooxybutyrate <=> 3-Amino-2-oxopropyl phosphate + CO2 (R07406, EC 1.1.1.262). Catalysed by 4-hydroxythreonine-4-phosphate dehydrogenase: pdxA.
(6) 3-Amino-2-oxopropyl phosphate => Pyridoxine phosphate. 3-Amino-2-oxopropyl phosphate + 1-Deoxy-D-xylulose 5-phosphate <=> Pyridoxine phosphate + Orthophosphate + 2 H2O (R05838, EC 2.6.99.2). Catalysed by pyridoxine 5-phosphate synthase: pdxJ (Atu2024).
(7) Pyridoxine phosphate => Pyridoxal phosphate. Pyridoxine phosphate + Oxygen <=> Hydrogen peroxide + Pyridoxal phosphate (R00278, EC 1.4.3.5). Catalysed by pyridoxamine 5'-phosphate oxidase: pdxH (Atu0760).

Further reactions
* O-Phospho-4-hydroxy-L-threonine => 4-Hydroxy-L-threonine. O-Phospho-4-hydroxy-L-threonine + H2O <=> 4-Hydroxy-L-threonine + Orthophosphate (R05086, EC 4.2.3.1). Catalysed by threonine synthase: thrC (Atu0787).
* Pyridoxine <=> Pyridoxal. Pyridoxine + NADP+ <=> Pyridoxal + NADPH + H+ (R01708, EC 1.1.1.65). Catalysed by pyridoxine 4-dehydrogenase: Atu3809.
* Pyridoxal => Pyridoxal phosphate. ATP + Pyridoxal <=> ADP + Pyridoxal phosphate (R00174, EC 2.7.1.35). Catalysed by pyridoxine kinase: pdxK (Atu2487).
* Pyridoxine <=> Pyridoxal. Pyridoxine + Oxygen <=> Pyridoxal + Hydrogen peroxide (R01711, EC 1.4.3.5). Catalysed by pyridoxamine 5'-phosphate oxidase: pdxH.
* Pyridoxine => Pyridoxine phosphate. ATP + Pyridoxine <=> ADP + Pyridoxine phosphate (R01909, EC 2.7.1.35). Catalysed by pyridoxine kinase: pdxK.
* Pyridoxamine phosphate => Pyridoxal phosphate. Pyridoxamine phosphate + H2O + Oxygen <=> Pyridoxal phosphate + Ammonia + Hydrogen peroxide (R00277, EC 1.4.3.5). Catalysed by pyridoxamine 5'-phosphate oxidase: pdxH.
* Pyridoxamine <=> Pyridoxal. Pyridoxamine + H2O + Oxygen <=> Pyridoxal + Ammonia + Hydrogen peroxide (R01710, EC 1.4.3.5). Catalysed by pyridoxamine 5'-phosphate oxidase: pdxH.
* Pyridoxamine => Pyridoxamine phosphate. ATP + Pyridoxamine <=> ADP + Pyridoxamine phosphate (R02493, EC 2.7.1.35). Catalysed by pyridoxine kinase: pdxK.
